Pathway: Valine, leucine and isoleucine degradation - Helcococcus ovis
KEGG pathway hov00280
Organism: Helcococcus ovis (Prokaryotes > Bacteria > other Bacillota > Helcococcus)
Derived from the reference map by orthology, which does not show that the pathway is active here.
Class: Metabolism > Amino acid metabolism

## Reactions
  Enzyme N6-(dihydrolipoyl)lysine => Enzyme N6-(lipoyl)lysine. Enzyme N6-(dihydrolipoyl)lysine + NAD+ <=> Enzyme N6-(lipoyl)lysine + NADH + H+ (R07618, EC 1.8.1.4). Catalysed by dihydrolipoyl dehydrogenase: lpdA (EQF90_007560).
  Acetyl-CoA <=> Acetoacetyl-CoA. 2 Acetyl-CoA <=> CoA + Acetoacetyl-CoA (R00238, EC 2.3.1.9). Catalysed by acetyl-CoA C-acetyltransferase: EQF90_008150.
  Acetyl-CoA + Acetoacetyl-CoA => (S)-3-Hydroxy-3-methylglutaryl-CoA. (S)-3-Hydroxy-3-methylglutaryl-CoA + CoA <=> Acetyl-CoA + H2O + Acetoacetyl-CoA (R01978, EC 2.3.3.10). Catalysed by hydroxymethylglutaryl-CoA synthase: EQF90_008140.
